Pentose and glucuronate interconversions - Wolbachia pipientis
KEGG pathway wpp00040
Organism: Wolbachia pipientis (Prokaryotes > Bacteria > Alphaproteobacteria > Wolbachia)
Genes are placed on KEGG's reference pathway by orthology. The organism may not use every step.
Class: Metabolism > Carbohydrate metabolism

Reactions:
- UDP-glucose <=> UDP-glucuronate. UDP-glucose + H2O + 2 NAD+ <=> UDP-glucuronate + 2 NADH + 2 H+ (R00286, EC 1.1.1.22). Catalysed by UDPglucose 6-dehydrogenase: DEJ70_07080.
- D-Ribulose 5-phosphate <=> D-Xylulose 5-phosphate (R01529, EC 5.1.3.1). Catalysed by ribulose-phosphate 3-epimerase: DEJ70_00050.
